Organism: Solanum pennellii
Source: SpennelliiCyc enzyme list, placed on PMN pathways by enzyme name (computationally predicted pathway/genome database)

Reaction steps:
1. a tRNAGln + L-glutamate + ATP => an L-glutamyl-[tRNAGln] + AMP + diphosphate (EC 6.1.1.24)
   no enzyme is linked to this step in the database
2. ATP + an L-glutamyl-[tRNAGln] => a 5-phosphooxy-L-glutamyl-[tRNAGln] + ADP
   no enzyme is linked to this step in the database
3. L-glutamine + H2O => L-glutamate + ammonia + H+ (EC 3.5.1.38, 3.5.1.2)
   enzyme: glutaminase, encoded by Sopen06g031760, Sopen06g033390, Sopen01g042080, Sopen07g031330, Sopen07g033000, Sopen01g052830, Sopen01g053270, Sopen01g053280, Sopen02g026850, Sopen02g033630, Sopen02g033700, Sopen02g033740, Sopen08g029450, Sopen03g016230, Sopen03g023210, Sopen03g034620, Sopen09g033800, Sopen03g036930, Sopen03g038960, Sopen10g003740, Sopen10g006850, Sopen10g006870, Sopen04g025060, Sopen01g005570, Sopen01g025830, Sopen01g031430, Sopen05g007030, Sopen11g028020, Sopen11g029240, Sopen06g002150, Sopen06g025970
4. a 5-phosphooxy-L-glutamyl-[tRNAGln] + ammonium => an L-glutaminyl-[tRNAGln] + phosphate + H+
   no enzyme is linked to this step in the database
   follows step 2

Genes (31): Sopen06g031760, Sopen06g033390, Sopen01g042080, Sopen07g031330, Sopen07g033000, Sopen01g052830, Sopen01g053270, Sopen01g053280, Sopen02g026850, Sopen02g033630, Sopen02g033700, Sopen02g033740, Sopen08g029450, Sopen03g016230, Sopen03g023210, Sopen03g034620, Sopen09g033800, Sopen03g036930, Sopen03g038960, Sopen10g003740, Sopen10g006850, Sopen10g006870, Sopen04g025060, Sopen01g005570, Sopen01g025830, Sopen01g031430, Sopen05g007030, Sopen11g028020, Sopen11g029240, Sopen06g002150, Sopen06g025970

The pathway described above is: glutaminyl-tRNAgln biosynthesis via transamidation

Identifier: PWY-5921
Pathway class: Aminoacyl-tRNA Charging
Linked pathways: L-glutamate -> L-glutamate Biosynthesis
Evidence in the reference record: computational

Summary (from the reference record of this pathway):
The production of glutaminyl-tRNA-gln can occur in two different ways. In Gram-negative bacteria and in the cytosol of eukaryotic cells, there are separate tRNA synthetases for charging tRNAgln with L-glutamine and tRNAGlu with L-glutamate (see tRNA charging). However, Gram-positive bacteria (such as Bacillus subtilis), archaea and the chloroplasts and mitochondria of eukaryotic cells lack a synthetase for charging tRNAgln with L-glutamine (although in some protists and fungi, it is imported from the cytosol into mitochondria). This results in a misacylation of tRNAgln with L-glutamate by a nondiscriminating glutamyl-tRNAGlx synthetase. A second enzyme, glutamyl-tRNAGln amidotransferase, is used to transamidate the misacylated glutamyl-tRNA(gln) to glutaminyl-tRNA-gln. In [PMID 9342321] and in [PMID 18441100]). Other tRNA-dependent amino acid transformations have been reported for asparaginyl-tRNA, selenocysteinyl-tRNA and formylmethionyl-tRNA (reviewed in [PMID 9048478]).
